Organism: Cicer arietinum ICC4958
Source: Carietinum_icc4958Cyc enzyme list, placed on PMN pathways by enzyme name (computationally predicted pathway/genome database)

Steps:
1. citrate + coenzyme A + ATP => oxaloacetate + acetyl-CoA + phosphate + ADP (EC 2.3.3.8)
   enzyme: ATP-citrate synthase, encoded by Ca_19500, Ca_01131, Ca_01971, Ca_08411
2. coenzyme A + a [pyruvate dehydrogenase E2 protein] N6-S-acetyldihydrolipoyl-L-lysine => acetyl-CoA + a [pyruvate dehydrogenase E2 protein] N6-dihydrolipoyl-L-lysine (EC 2.3.1.12)
   enzyme: lipoate acetyltransferase, encoded by Ca_19111, Ca_23796, Ca_26401, Ca_03533, Ca_09538, Ca_10103, Ca_11854
   follows step 4
3. a [pyruvate dehydrogenase E2 protein] N6-dihydrolipoyl-L-lysine + NAD+ => a [pyruvate dehydrogenase E2 protein] N6-lipoyl-L-lysine + NADH + H+ (EC 1.8.1.4)
   enzyme: dihydrolipoamide dehydrogenase, encoded by Ca_19515, Ca_19567, Ca_28077, Ca_18120, Ca_21911, Ca_12041
4. pyruvate + a [pyruvate dehydrogenase E2 protein] N6-lipoyl-L-lysine + H+ => a [pyruvate dehydrogenase E2 protein] N6-S-acetyldihydrolipoyl-L-lysine + CO2 (EC 1.2.4.1)
   enzyme: pyruvate:[dihydrolipoyllysine-residue acetyltransferase]-lipoyllysine 2-oxidoreductase, encoded by Ca_19213, Ca_19738, Ca_20065, Ca_07092, Ca_16124, Ca_03321, Ca_03369, Ca_04453

Genes (25): Ca_19500, Ca_01131, Ca_01971, Ca_08411, Ca_19111, Ca_23796, Ca_26401, Ca_03533, Ca_09538, Ca_10103, Ca_11854, Ca_19515, Ca_19567, Ca_28077, Ca_18120, Ca_21911, Ca_12041, Ca_19213, Ca_19738, Ca_20065, Ca_07092, Ca_16124, Ca_03321, Ca_03369, Ca_04453

Pathway name: superpathway of acetyl-CoA biosynthesis

Identifier: PWY-5173
Pathway class: Acetyl-CoA Biosynthesis
Sub-pathways: acetyl-CoA biosynthesis III (from citrate); pyruvate decarboxylation to acetyl CoA
Linked pathways: pyruvate -> Calvin-Benson-Bassham cycle -> glycolysis IV (plant cytosol)
Evidence in the reference record: curator inference

Summary (from the reference record of this pathway):
Acetyl-CoA is a central metabolite that plays important roles in many aspects of metabolism. In plant cells, there are at least four distinct acetyl-CoA pools in different subcellular compartments, the cytosol, the mitochondrion, the plastid, and the microbody. Each pool is used in the biosynthesis of distinct metabolites in the corresponding subcellular location. The cytosolic acetyl-CoAs are substrates for the synthesis of many secondary metabolites including flavonoids and terpenoids, and very long chain fatty acids which are themselves substrates for storage lipids and cuticle waxes. The mitochondrial acetyl-CoAs feed into the TCA cycle for the generation of energy and reducing power. The plastid acetyl-CoAs serve as precursors of de novo fatty acid biosynthesis. In the glyoxysome, acetyl-CoAs generated from the breakdown of storage lipids are converted to carbohydrates via the glyoxylate cycle and gluconeogenesis. Research advances in the recent years have addressed questions concerning where the individual acetyl-CoA pools are made from, especially for the mitochondrial, plastid and cytosolic pools. In the mitochondrion and plastid, acetyl-CoA is derived from pyruvate by pyruvate dehydrogenase complex composed of three enzyme activities, pyruvate dehydrogenase, dihydrolipoyl acetyltransferase, and dihydrolipoyl dehydrogenase. Pyruvate is generated from glycolysis in the cytosol which then enters the mitochondrion. In the plastid, pyruvate is generated from the Calvin cycle. Plants have two forms of pyruvate dehydrogenase complex, one in the plastid and the other in the mitochondrion. The two complexes differ in many aspects of enzyme characteristics and regulations. In the cytosol, acetyl-CoA is generated from citrate, which itself is derived from the TCA cycle and exported out of the mitochondrion. The conversion of citrate to acetyl-CoA is catalyzed by citrate-ATP lyase. This enzyme activity has only been detected in plants and vertebrates.
